Oxalate degradation in Streptomyces paromomycinus

Class: Metabolic intermediate degradation. Proteins placed by automatic annotation (unreviewed entries).

Sub-pathway: CO(2) and formate from oxalate
Step 1 of 2: formyl-CoA transferase (EC 2.8.3.16). Genes: frc (GKJPGBOP_01217, A0A401VX25)
  formyl-CoA + oxalate = oxalyl-CoA + formate [RHEA:16545]
